Pathway: Dioxin degradation - Amycolatopsis cynarae
KEGG pathway acyn00621
Organism: Amycolatopsis cynarae (Prokaryotes > Bacteria > Actinomycetota > Amycolatopsis)
Genes are placed on KEGG's reference pathway by orthology. The organism may not use every step.
Only part of this genome's gene assignments is listed here.
Class: Metabolism > Xenobiotics biodegradation and metabolism

## Reactions
* 4-Hydroxy-2-oxopentanoate => Pyruvate + Acetaldehyde. Acetaldehyde + Pyruvate <=> 4-Hydroxy-2-oxopentanoate (R00750, EC 4.1.3.39). Catalysed by 4-hydroxy 2-oxovalerate aldolase: dmpG (ORV05_20445).
